# One carbon pool by folate - Temnothorax longispinosus
KEGG pathway tln00670
Organism: Temnothorax longispinosus (Eukaryotes > Animals > Insects > Hymenoptera)
Derived from the reference map by orthology, which does not show that the pathway is active here.
Only part of this genome's gene assignments is listed here.
Class: Metabolism > Metabolism of cofactors and vitamins

C1-unit interconversion, eukaryotes (module M00141, complete in this genome)
1. Tetrahydrofolate <=> 5,10-Methylenetetrahydrofolate. 5,10-Methylenetetrahydrofolate + Glycine + H2O <=> Tetrahydrofolate + L-Serine (R00945, EC 2.1.2.1). Catalysed by glycine hydroxymethyltransferase: Shmt (139823461).
2. 5,10-Methylenetetrahydrofolate <=> 5,10-Methenyltetrahydrofolate. 5,10-Methylenetetrahydrofolate + NADP+ <=> 5,10-Methenyltetrahydrofolate + NADPH (R01220, EC 1.5.1.5). Catalysed by methylenetetrahydrofolate dehydrogenase (NADP+) / methenyltetrahydrofolate cyclohydrolase / formyltetrahydrofolate synthetase: Pug (139818607). Alternatively: 5,10-Methylenetetrahydrofolate + NAD+ <=> 5,10-Methenyltetrahydrofolate + NADH (R01218, EC 1.5.1.15). Catalysed by methylenetetrahydrofolate dehydrogenase(NAD+) / 5,10-methenyltetrahydrofolate cyclohydrolase: 139821059.
3. 5,10-Methenyltetrahydrofolate <=> 10-Formyltetrahydrofolate. 5,10-Methenyltetrahydrofolate + H2O <=> 10-Formyltetrahydrofolate + H+ (R01655, EC 3.5.4.9). Catalysed by methylenetetrahydrofolate dehydrogenase (NADP+) / methenyltetrahydrofolate cyclohydrolase / formyltetrahydrofolate synthetase: Pug; methylenetetrahydrofolate dehydrogenase(NAD+) / 5,10-methenyltetrahydrofolate cyclohydrolase: 139821059.
4. 10-Formyltetrahydrofolate <=> Tetrahydrofolate. Tetrahydrofolate + Formate + ATP <=> ADP + Orthophosphate + 10-Formyltetrahydrofolate (R00943, EC 6.3.4.3). Catalysed by methylenetetrahydrofolate dehydrogenase (NADP+) / methenyltetrahydrofolate cyclohydrolase / formyltetrahydrofolate synthetase: Pug.

Methionine degradation (module M00035, complete in this genome)
1. L-Methionine => S-Adenosyl-L-methionine. Orthophosphate + Diphosphate + S-Adenosyl-L-methionine <=> ATP + L-Methionine + H2O (R00177, EC 2.5.1.6). Catalysed by S-adenosylmethionine synthetase: Sam-s (139815289).
2. S-Adenosyl-L-methionine => S-Adenosyl-L-homocysteine. S-Adenosyl-L-methionine + DNA cytosine <=> S-Adenosyl-L-homocysteine + 5-Methylcytosine in DNA (R04858, EC 2.1.1.37). Catalysed by DNA (cytosine-5)-methyltransferase 1: Dnmt1a (139818798); DNA (cytosine-5)-methyltransferase 3: 139823946.
3. S-Adenosyl-L-homocysteine => L-Homocysteine. S-Adenosyl-L-homocysteine + H2O <=> Adenosine + L-Homocysteine (R00192, EC 3.13.2.1). Catalysed by adenosylhomocysteinase: 139808443, Ahcy (139816764).
4. L-Serine + L-Homocysteine => L-Cystathionine. L-Serine + L-Homocysteine <=> L-Cystathionine + H2O (R01290, EC 4.2.1.22). Catalysed by cystathionine beta-synthase: Cbs (139819584).

Further reactions
- Sarcosine => Glycine. Sarcosine + Tetrahydrofolate + Electron-transferring flavoprotein <=> Glycine + 5,10-Methylenetetrahydrofolate + Reduced electron-transferring flavoprotein (R00611, EC 1.5.8.3). Catalysed by sarcosine dehydrogenase: 139819504.
- L-Cystathionine => L-Cysteine. L-Cystathionine + H2O <=> L-Cysteine + Ammonia + 2-Oxobutanoate (R01001, EC 4.4.1.1). Catalysed by cystathionine gamma-lyase: Cth (139811030).
- Betaine aldehyde => Betaine. Betaine aldehyde + NAD+ + H2O <=> Betaine + NADH + 2 H+ (R02565, EC 1.2.1.8). Catalysed by aldehyde dehydrogenase family 7 member A1: Aldh7a1 (139825289).
- Betaine aldehyde => Betaine. Betaine aldehyde + NADP+ + H2O <=> Betaine + NADPH + 2 H+ (R02566, EC 1.2.1.8). Catalysed by aldehyde dehydrogenase family 7 member A1: Aldh7a1.
- Tetrahydrofolate <=> 5,10-Methylenetetrahydrofolate. [Protein]-S8-aminomethyldihydrolipoyllysine + Tetrahydrofolate <=> Dihydrolipoylprotein + 5,10-Methylenetetrahydrofolate + Ammonia (R04125, EC 2.1.2.10). Catalysed by glycine cleavage system T protein (aminomethyltransferase): 139822952.
- 5,10-Methylenetetrahydrofolate <=> Dihydrofolate. dUMP + 5,10-Methylenetetrahydrofolate <=> Dihydrofolate + dTMP (R02101, EC 2.1.1.45). Catalysed by thymidylate synthase: Ts (139817953).
- Dihydrofolate <=> Tetrahydrofolate. Tetrahydrofolate + NAD+ <=> Dihydrofolate + NADH + H+ (R00936, EC 1.5.1.3). Catalysed by dihydrofolate reductase: Dhfr (139812805).
- Dihydrofolate <=> Tetrahydrofolate. Tetrahydrofolate + NADP+ <=> Dihydrofolate + NADPH + H+ (R00939, EC 1.5.1.3). Catalysed by dihydrofolate reductase: Dhfr.
- 5,10-Methenyltetrahydrofolate => Folinic acid. Folinic acid <=> 5,10-Methenyltetrahydrofolate + H2O (R02300, EC 2.1.2.10). Catalysed by glycine cleavage system T protein (aminomethyltransferase): 139822952.
- Folinic acid => 5,10-Methenyltetrahydrofolate. ATP + Folinic acid + H+ <=> ADP + Orthophosphate + 5,10-Methenyltetrahydrofolate (R02301, EC 6.3.3.2). Catalysed by 5-formyltetrahydrofolate cyclo-ligase: Mthfs (139815876).
- 5,10-Methenyltetrahydrofolate => Tetrahydrofolate. 5'-Phosphoribosylglycinamide + 5,10-Methenyltetrahydrofolate + H2O <=> 5'-Phosphoribosyl-N-formylglycinamide + Tetrahydrofolate (R04326, EC 2.1.2.2). Catalysed by phosphoribosylamine--glycine ligase / phosphoribosylglycinamide formyltransferase / phosphoribosylformylglycinamidine cyclo-ligase: Gart (139824932).
- 10-Formyltetrahydrofolate => Tetrahydrofolate. 10-Formyltetrahydrofolate + NADP+ + H2O <=> Tetrahydrofolate + CO2 + NADPH + H+ (R00941, EC 1.5.1.6). Catalysed by formyltetrahydrofolate dehydrogenase: 139815865.
- 10-Formyltetrahydrofolate <=> Tetrahydrofolate. 10-Formyltetrahydrofolate + 5'-Phosphoribosylglycinamide <=> Tetrahydrofolate + 5'-Phosphoribosyl-N-formylglycinamide (R04325, EC 2.1.2.2). Catalysed by phosphoribosylamine--glycine ligase / phosphoribosylglycinamide formyltransferase / phosphoribosylformylglycinamidine cyclo-ligase: Gart.
- 10-Formyltetrahydrofolate <=> Tetrahydrofolate. 10-Formyltetrahydrofolate + 1-(5'-Phosphoribosyl)-5-amino-4-imidazolecarboxamide <=> Tetrahydrofolate + 1-(5'-Phosphoribosyl)-5-formamido-4-imidazolecarboxamide (R04560, EC 2.1.2.3). Catalysed by phosphoribosylaminoimidazolecarboxamide formyltransferase / IMP cyclohydrolase: 139819002.
- Glycine + S-Adenosyl-L-methionine => Sarcosine + S-Adenosyl-L-homocysteine. S-Adenosyl-L-methionine + Glycine <=> S-Adenosyl-L-homocysteine + Sarcosine (R00367, EC 2.1.1.20). Catalysed by glycine N-methyltransferase: Gnmt (139808641).
- Folate => Tetrahydrofolate. Tetrahydrofolate + 2 NAD+ <=> Folate + 2 NADH + 2 H+ (R00937, EC 1.5.1.3). Catalysed by dihydrofolate reductase: Dhfr.
- Folate => Tetrahydrofolate. Tetrahydrofolate + 2 NADP+ <=> Folate + 2 NADPH + 2 H+ (R00940, EC 1.5.1.3). Catalysed by dihydrofolate reductase: Dhfr.
- Folate <=> Dihydrofolate. Dihydrofolate + NAD+ <=> Folate + NADH + H+ (R02235, EC 1.5.1.3). Catalysed by dihydrofolate reductase: Dhfr.
- Folate <=> Dihydrofolate. Dihydrofolate + NADP+ <=> Folate + NADPH + H+ (R02236, EC 1.5.1.3). Catalysed by dihydrofolate reductase: Dhfr.

Other genes on the map
- 139815713: glycine cleavage system P protein (glycine dehydrogenase) [K00281; EC 1.4.4.2]
- 139811289: dihydrolipoyl dehydrogenase [K00382; EC 1.8.1.4]
- Ppl (139814249): glycine cleavage system H protein [K02437]

Modules complete in this genome
- Methionine degradation (M00035)
- C1-unit interconversion, eukaryotes (M00141)
- Cysteine biosynthesis, homocysteine + serine => cysteine (M00338)
- Glycine cleavage system (M00621)
